MapMan bin: RNA processing > RNA surveillance > exosome complex > associated co-factor activities > regulatory cofactor (RST1)
Species: Cardamine hirsuta
Database: MapMan bin assignment (PLAZA 5.0)
Identifier: 16.4.1.2.7
Parent bin: RNA processing > RNA surveillance > exosome complex > associated co-factor activities

Genes assigned to this bin (1):
- CARHR149120
